# Autophagy - other - Lepeophtheirus salmonis (salmon louse)
KEGG pathway lsm04136
Organism: Lepeophtheirus salmonis (salmon louse) (Eukaryotes > Animals > other Arthropods > Crustaceans)
Derived from the reference map by orthology, which does not show that the pathway is active here.
Class: Cellular Processes > Transport and catabolism

## Interactions and regulation (reference wiring, genes placed by orthology)
raptor binds mTor.
mTor binds Lst8.
The complex of raptor + mTor + Lst8 inhibits the complex of Atg1 + Atg13 by phosphorylation.
Atg1 activates Atg13.
mts inhibits the complex of Atg1 + Atg13 by dephosphorylation.
Pi3K59F/121116341 [PIK3C3] activates 1-Phosphatidyl-D-myo-inositol by phosphorylation.
121130805 [ATG16L1] binds Atg5.
The complex of 121130805 [ATG16L1] + Atg5 indirectly activates 121116374 [GABARAP].
The complex of 121130805 [ATG16L1] + Atg5 activates Atg3.
Atg3 activates 121116374 [GABARAP].
121117640 [ATG4]/121129241 [ATG4] activates 121116374 [GABARAP].
121117640 [ATG4]/121129241 [ATG4] inhibits the complex of 121116374 [GABARAP] + Phosphatidylethanolamine.
Atg7 activates 121116374 [GABARAP].

## Genes
raptor (121117218): regulatory-associated protein of mTOR [K07204]
mTor (121127434): LOW QUALITY PROTEIN: serine/threonine-protein kinase mTOR [K07203; EC 2.7.11.1]
Lst8 (121122400): target of rapamycin complex subunit lst8 [K08266]
Atg1 (121116385): serine/threonine-protein kinase unc-51 isoform X1 [K08269; EC 2.7.11.1]
Atg13 (121116744): uncharacterized protein Atg13 [K08331]
mts (121126607): serine/threonine-protein phosphatase 2A catalytic subunit alpha isoform isoform X2 [K04382; EC 3.1.3.16]
Atg9 (121115297): autophagy-related protein 9A [K17907]
Atg2 (121130453): autophagy-related protein 2 homolog B [K17906]
121118397: WD repeat domain phosphoinositide-interacting protein 2 [K17908]
121118632: WD repeat domain phosphoinositide-interacting protein 2 isoform X1 [K17908]
Atg6 (121124459): beclin-1-like protein [K08334]
121116341: phosphatidylinositol 3-kinase catalytic subunit type 3 isoform X2 [K00914; EC 2.7.1.137]
Pi3K59F (121117330): phosphatidylinositol 3-kinase catalytic subunit type 3 [K00914; EC 2.7.1.137]
Vps15 (121125120): phosphoinositide 3-kinase regulatory subunit 4 [K08333; EC 2.7.11.1]
Atg5 (121125445): autophagy protein 5 [K08339]
121130805: LOW QUALITY PROTEIN: autophagy-related protein 16-1-like [K17890]
Atg7 (121129020): ubiquitin-like modifier-activating enzyme ATG7 [K08337]
121122522: RING finger protein 37 [K17888]
Atg3 (121122374): ubiquitin-like-conjugating enzyme ATG3 [K08343]
121116374: gamma-aminobutyric acid receptor-associated protein [K08341]
121117640: cysteine protease ATG4D [K08342; EC 3.4.22.-]
121129241: cysteine protease ATG4B [K08342; EC 3.4.22.-]
